Organism: Candidatus Entotheonella factor. Proteins placed by automatic annotation (unreviewed entries).

Sub-pathway: menaquinol from 1,4-dihydroxy-2-naphthoate
Step 1 of 2: 1,4-dihydroxy-2-naphthoate polyprenyltransferase (EC 2.5.1.74). Genes: menA (ETSY1_07035, W4LVY1)
  an all-trans-polyprenyl diphosphate + 1,4-dihydroxy-2-naphthoate + H(+) = a 2-demethylmenaquinol + CO2 + diphosphate [RHEA:26478]
Step 2 of 2: demethylmenaquinone methyltransferase (EC 2.1.1.163). Genes: menG (ETSY1_07025, W4LUI5)
  a 2-demethylmenaquinol + S-adenosyl-L-methionine = a menaquinol + S-adenosyl-L-homocysteine + H(+) [RHEA:42640]

Not placed at a step:
Member: 1,4-dihydroxy-2-naphthoyl-CoA synthase (EC 4.1.3.36). Genes: menB (ETSY1_07030, W4LUZ5)
  2-succinylbenzoyl-CoA + H(+) = 1,4-dihydroxy-2-naphthoyl-CoA + H2O [RHEA:26562]
Member: chorismate dehydratase (EC 4.2.1.151). Genes: mqnA (ETSY1_20190, W4LJD5)
  chorismate = 3-[(1-carboxyvinyl)-oxy]benzoate + H2O [RHEA:40051]

Pathway: menaquinone biosynthesis (quinol/quinone metabolism) in Candidatus Entotheonella factor.
